Organism: Triticum urartu
Source: PlantRegMap
Method: promoter scan with the factor's binding motif, no further support

Genes with the motif in their promoter (1225):
EPlTURG00000000006, EPlTURG00000000027, EPlTURG00000000034, EPlTURG00000000075, EPlTURG00000000133, EPlTURG00000000151, EPlTURG00000000155, EPlTURG00000000180, EPlTURG00000000217, EPlTURG00000000219, EPlTURG00000000238, EPlTURG00000000276, EPlTURG00000000290, EPlTURG00000000293, EPlTURG00000000315, EPlTURG00000000371, EPlTURG00000000376, EPlTURG00000000426, EPlTURG00000000428, EPlTURG00000000436, EPlTURG00000000443, EPlTURG00000000447, EPlTURG00000000470, EPlTURG00000000549, EPlTURG00000000554,
EPlTURG00000000571, EPlTURG00000000579, EPlTURG00000000589, EPlTURG00000000590, EPlTURG00000000652, EPlTURG00000000683, EPlTURG00000000707, EPlTURG00000000724, EPlTURG00000000729, EPlTURG00000000734, EPlTURG00000000751, EPlTURG00000000762, EPlTURG00000000763, EPlTURG00000000793, EPlTURG00000000802, EPlTURG00000000812, EPlTURG00000000886, EPlTURG00000000970, EPlTURG00000000990, EPlTURG00000001013, EPlTURG00000001022, EPlTURG00000001131, EPlTURG00000001138, EPlTURG00000001146, EPlTURG00000001152,
EPlTURG00000001187, EPlTURG00000001205, EPlTURG00000001209, EPlTURG00000001215, EPlTURG00000001220, EPlTURG00000001222, EPlTURG00000001243, EPlTURG00000001282, EPlTURG00000001297, EPlTURG00000001343, EPlTURG00000001387, EPlTURG00000001423, EPlTURG00000001457, EPlTURG00000001464, EPlTURG00000001468, EPlTURG00000001474, EPlTURG00000001487, EPlTURG00000001506, EPlTURG00000001510, EPlTURG00000001528, EPlTURG00000001551, EPlTURG00000001567, EPlTURG00000001572, EPlTURG00000001574, EPlTURG00000001576,
EPlTURG00000001577, EPlTURG00000001594, EPlTURG00000001637, EPlTURG00000001640, EPlTURG00000001665, EPlTURG00000001743, EPlTURG00000001781, EPlTURG00000001791, EPlTURG00000001830, EPlTURG00000001862, EPlTURG00000001871, EPlTURG00000001885, EPlTURG00000001923, EPlTURG00000002054, EPlTURG00000002056, EPlTURG00000002088, EPlTURG00000002117, EPlTURG00000002137, EPlTURG00000002140, EPlTURG00000002144, EPlTURG00000002160, EPlTURG00000002178, EPlTURG00000002205, EPlTURG00000002209, EPlTURG00000002252,
EPlTURG00000002264, EPlTURG00000002301, EPlTURG00000002302, EPlTURG00000002322, EPlTURG00000002328, EPlTURG00000002368, EPlTURG00000002383, EPlTURG00000002405, EPlTURG00000002412, EPlTURG00000002469, EPlTURG00000002486, EPlTURG00000002494, EPlTURG00000002496, EPlTURG00000002516, EPlTURG00000002525, EPlTURG00000002572, EPlTURG00000002599, EPlTURG00000002602, EPlTURG00000002619, EPlTURG00000002641, EPlTURG00000002656, EPlTURG00000010001, EPlTURG00000010005, EPlTURG00000010012, EPlTURG00000010021,
EPlTURG00000010031, EPlTURG00000010032, EPlTURG00000010037, EPlTURG00000010040, EPlTURG00000010056, EPlTURG00000010081, EPlTURG00000010086, TRIUR3_00076, TRIUR3_00081, TRIUR3_00101, TRIUR3_00159, TRIUR3_00164, TRIUR3_00257, TRIUR3_00325, TRIUR3_00326, TRIUR3_00339, TRIUR3_00361, TRIUR3_00364, TRIUR3_00383, TRIUR3_00402, TRIUR3_00411, TRIUR3_00444, TRIUR3_00464, TRIUR3_00518, TRIUR3_00522,
TRIUR3_00556, TRIUR3_00569, TRIUR3_00613, TRIUR3_00617, TRIUR3_00618, TRIUR3_00622, TRIUR3_00630, TRIUR3_00664, TRIUR3_00719, TRIUR3_00739, TRIUR3_00836, TRIUR3_00838, TRIUR3_00840, TRIUR3_00842, TRIUR3_00861, TRIUR3_00878, TRIUR3_00914, TRIUR3_00921, TRIUR3_00948, TRIUR3_00995, TRIUR3_01040, TRIUR3_01061, TRIUR3_01086, TRIUR3_01089, TRIUR3_01123,
TRIUR3_01128, TRIUR3_01141, TRIUR3_01151, TRIUR3_01304, TRIUR3_01305, TRIUR3_01324, TRIUR3_01377, TRIUR3_01378, TRIUR3_01421, TRIUR3_01442, TRIUR3_01446, TRIUR3_01487, TRIUR3_01490, TRIUR3_01510, TRIUR3_01526, TRIUR3_01581, TRIUR3_01628, TRIUR3_01696, TRIUR3_01762, TRIUR3_01772, TRIUR3_01781, TRIUR3_01800, TRIUR3_01891, TRIUR3_01903, TRIUR3_01908,
TRIUR3_01952, TRIUR3_01953, TRIUR3_02006, TRIUR3_02012, TRIUR3_02050, TRIUR3_02055, TRIUR3_02139, TRIUR3_02143, TRIUR3_02148, TRIUR3_02162, TRIUR3_02167, TRIUR3_02203, TRIUR3_02228, TRIUR3_02265, TRIUR3_02280, TRIUR3_02299, TRIUR3_02328, TRIUR3_02330, TRIUR3_02369, TRIUR3_02392, TRIUR3_02397, TRIUR3_02410, TRIUR3_02411, TRIUR3_02424, TRIUR3_02440,
TRIUR3_02506, TRIUR3_02519, TRIUR3_02546, TRIUR3_02568, TRIUR3_02591, TRIUR3_02608, TRIUR3_02624, TRIUR3_02684, TRIUR3_02695, TRIUR3_02713, TRIUR3_02714, TRIUR3_02733, TRIUR3_02774, TRIUR3_02786, TRIUR3_02817, TRIUR3_02843, TRIUR3_02861, TRIUR3_02871, TRIUR3_02874, TRIUR3_02875, TRIUR3_02889, TRIUR3_02937, TRIUR3_02958, TRIUR3_02979, TRIUR3_02991,
TRIUR3_03012, TRIUR3_03015, TRIUR3_03088, TRIUR3_03092, TRIUR3_03094, TRIUR3_03095, TRIUR3_03181, TRIUR3_03187, TRIUR3_03208, TRIUR3_03276, TRIUR3_03356, TRIUR3_03388, TRIUR3_03413, TRIUR3_03442, TRIUR3_03466, TRIUR3_03509, TRIUR3_03521, TRIUR3_03563, TRIUR3_03572, TRIUR3_03624, TRIUR3_03632, TRIUR3_03639, TRIUR3_03682, TRIUR3_03706, TRIUR3_03707,
TRIUR3_03757, TRIUR3_03777, TRIUR3_03787, TRIUR3_03849, TRIUR3_03858, TRIUR3_03945, TRIUR3_04029, TRIUR3_04036, TRIUR3_04097, TRIUR3_04180, TRIUR3_04197, TRIUR3_04224, TRIUR3_04258, TRIUR3_04263, TRIUR3_04278, TRIUR3_04311, TRIUR3_04315, TRIUR3_04337, TRIUR3_04361, TRIUR3_04378, TRIUR3_04400, TRIUR3_04416, TRIUR3_04451, TRIUR3_04465, TRIUR3_04528,
TRIUR3_04566, TRIUR3_04570, TRIUR3_04589, TRIUR3_04590, TRIUR3_04600, TRIUR3_04639, TRIUR3_04718, TRIUR3_04740, TRIUR3_04743, TRIUR3_04757, TRIUR3_04782, TRIUR3_04819, TRIUR3_04826, TRIUR3_04840, TRIUR3_05009, TRIUR3_05066, TRIUR3_05092, TRIUR3_05093, TRIUR3_05162, TRIUR3_05202, TRIUR3_05207, TRIUR3_05226, TRIUR3_05239, TRIUR3_05246, TRIUR3_05249,
TRIUR3_05259, TRIUR3_05318, TRIUR3_05328, TRIUR3_05350, TRIUR3_05351, TRIUR3_05358, TRIUR3_05466, TRIUR3_05476, TRIUR3_05483, TRIUR3_05502, TRIUR3_05551, TRIUR3_05559, TRIUR3_05567, TRIUR3_05611, TRIUR3_05709, TRIUR3_05740, TRIUR3_05750, TRIUR3_05757, TRIUR3_05832, TRIUR3_05852, TRIUR3_05915, TRIUR3_05934, TRIUR3_05936, TRIUR3_06015, TRIUR3_06057,
TRIUR3_06070, TRIUR3_06183, TRIUR3_06216, TRIUR3_06267, TRIUR3_06395, TRIUR3_06411, TRIUR3_06455, TRIUR3_06461, TRIUR3_06469, TRIUR3_06514, TRIUR3_06534, TRIUR3_06540, TRIUR3_06577, TRIUR3_06583, TRIUR3_06585, TRIUR3_06586, TRIUR3_06620, TRIUR3_06660, TRIUR3_06681, TRIUR3_06734, TRIUR3_06772, TRIUR3_06773, TRIUR3_06782, TRIUR3_06790, TRIUR3_06807,
TRIUR3_06808, TRIUR3_06861, TRIUR3_06863, TRIUR3_06870, TRIUR3_06887, TRIUR3_06921, TRIUR3_07005, TRIUR3_07022, TRIUR3_07039, TRIUR3_07082, TRIUR3_07120, TRIUR3_07172, TRIUR3_07193, TRIUR3_07256, TRIUR3_07260, TRIUR3_07412, TRIUR3_07428, TRIUR3_07446, TRIUR3_07480, TRIUR3_07489, TRIUR3_07548, TRIUR3_07600, TRIUR3_07672, TRIUR3_07710, TRIUR3_07721,
TRIUR3_07730, TRIUR3_07868, TRIUR3_07925, TRIUR3_07929, TRIUR3_07990, TRIUR3_08011, TRIUR3_08025, TRIUR3_08051, TRIUR3_08067, TRIUR3_08085, TRIUR3_08140, TRIUR3_08152, TRIUR3_08155, TRIUR3_08164, TRIUR3_08169, TRIUR3_08177, TRIUR3_08180, TRIUR3_08209, TRIUR3_08210, TRIUR3_08229, TRIUR3_08241, TRIUR3_08246, TRIUR3_08260, TRIUR3_08360, TRIUR3_08384,
TRIUR3_08406, TRIUR3_08417, TRIUR3_08437, TRIUR3_08452, TRIUR3_08568, TRIUR3_08683, TRIUR3_08700, TRIUR3_08795, TRIUR3_08843, TRIUR3_08857, TRIUR3_08924, TRIUR3_08954, TRIUR3_08962, TRIUR3_08979, TRIUR3_08997, TRIUR3_09007, TRIUR3_09051, TRIUR3_09052, TRIUR3_09091, TRIUR3_09093, TRIUR3_09113, TRIUR3_09120, TRIUR3_09159, TRIUR3_09195, TRIUR3_09206,
TRIUR3_09273, TRIUR3_09378, TRIUR3_09396, TRIUR3_09398, TRIUR3_09407, TRIUR3_09451, TRIUR3_09496, TRIUR3_09505, TRIUR3_09610, TRIUR3_09627, TRIUR3_09689, TRIUR3_09774, TRIUR3_09778, TRIUR3_09782, TRIUR3_09785, TRIUR3_09818, TRIUR3_09877, TRIUR3_09881, TRIUR3_09907, TRIUR3_09929, TRIUR3_09958, TRIUR3_10029, TRIUR3_10056, TRIUR3_10083, TRIUR3_10088,
TRIUR3_10101, TRIUR3_10192, TRIUR3_10231, TRIUR3_10241, TRIUR3_10259, TRIUR3_10315, TRIUR3_10410, TRIUR3_10440, TRIUR3_10502, TRIUR3_10523, TRIUR3_10579, TRIUR3_10589, TRIUR3_10634, TRIUR3_10678, TRIUR3_10679, TRIUR3_10734, TRIUR3_10741, TRIUR3_10757, TRIUR3_10767, TRIUR3_10781, TRIUR3_10807, TRIUR3_10829, TRIUR3_10831, TRIUR3_10884, TRIUR3_10947,
TRIUR3_10967, TRIUR3_10977, TRIUR3_10994, TRIUR3_10995, TRIUR3_11051, TRIUR3_11052, TRIUR3_11066, TRIUR3_11112, TRIUR3_11132, TRIUR3_11200, TRIUR3_11219, TRIUR3_11330, TRIUR3_11345, TRIUR3_11360, TRIUR3_11413, TRIUR3_11504, TRIUR3_11511, TRIUR3_11602, TRIUR3_11621, TRIUR3_11691, TRIUR3_11721, TRIUR3_11758, TRIUR3_11788, TRIUR3_11792, TRIUR3_11800,
TRIUR3_11857, TRIUR3_11858, TRIUR3_11898, TRIUR3_11904, TRIUR3_11929, TRIUR3_11942, TRIUR3_11996, TRIUR3_12001, TRIUR3_12138, TRIUR3_12140, TRIUR3_12147, TRIUR3_12181, TRIUR3_12207, TRIUR3_12320, TRIUR3_12411, TRIUR3_12443, TRIUR3_12480, TRIUR3_12514, TRIUR3_12518, TRIUR3_12560, TRIUR3_12569, TRIUR3_12574, TRIUR3_12701, TRIUR3_12715, TRIUR3_12758,
TRIUR3_12780, TRIUR3_12844, TRIUR3_12859, TRIUR3_12970, TRIUR3_13051, TRIUR3_13058, TRIUR3_13068, TRIUR3_13075, TRIUR3_13088, TRIUR3_13121, TRIUR3_13122, TRIUR3_13135, TRIUR3_13138, TRIUR3_13146, TRIUR3_13215, TRIUR3_13222, TRIUR3_13242, TRIUR3_13259, TRIUR3_13272, TRIUR3_13288, TRIUR3_13343, TRIUR3_13417, TRIUR3_13422, TRIUR3_13443, TRIUR3_13453,
TRIUR3_13465, TRIUR3_13494, TRIUR3_13555, TRIUR3_13615, TRIUR3_13620, TRIUR3_13635, TRIUR3_13652, TRIUR3_13663, TRIUR3_13691, TRIUR3_13718, TRIUR3_13790, TRIUR3_13797, TRIUR3_13936, TRIUR3_13941, TRIUR3_13971, TRIUR3_13999, TRIUR3_14024, TRIUR3_14056, TRIUR3_14092, TRIUR3_14102, TRIUR3_14161, TRIUR3_14224, TRIUR3_14233, TRIUR3_14241, TRIUR3_14253,
TRIUR3_14306, TRIUR3_14373, TRIUR3_14421, TRIUR3_14499, TRIUR3_14564, TRIUR3_14571, TRIUR3_14592, TRIUR3_14598, TRIUR3_14643, TRIUR3_14644, TRIUR3_14676, TRIUR3_14686, TRIUR3_14688, TRIUR3_14750, TRIUR3_14806, TRIUR3_14835, TRIUR3_14874, TRIUR3_14904, TRIUR3_14938, TRIUR3_14967, TRIUR3_14968, TRIUR3_15033, TRIUR3_15051, TRIUR3_15086, TRIUR3_15120,
TRIUR3_15169, TRIUR3_15229, TRIUR3_15256, TRIUR3_15279, TRIUR3_15321, TRIUR3_15325, TRIUR3_15331, TRIUR3_15456, TRIUR3_15480, TRIUR3_15483, TRIUR3_15561, TRIUR3_15563, TRIUR3_15592, TRIUR3_15627, TRIUR3_15636, TRIUR3_15653, TRIUR3_15667, TRIUR3_15683, TRIUR3_15691, TRIUR3_15717, TRIUR3_15734, TRIUR3_15765, TRIUR3_15795, TRIUR3_15817, TRIUR3_15865,
TRIUR3_15878, TRIUR3_15951, TRIUR3_15954, TRIUR3_16046, TRIUR3_16049, TRIUR3_16083, TRIUR3_16110, TRIUR3_16165, TRIUR3_16170, TRIUR3_16175, TRIUR3_16176, TRIUR3_16188, TRIUR3_16205, TRIUR3_16288, TRIUR3_16360, TRIUR3_16426, TRIUR3_16442, TRIUR3_16447, TRIUR3_16448, TRIUR3_16479, TRIUR3_16490, TRIUR3_16558, TRIUR3_16599, TRIUR3_16671, TRIUR3_16699,
TRIUR3_16733, TRIUR3_16757, TRIUR3_16758, TRIUR3_16760, TRIUR3_16766, TRIUR3_16807, TRIUR3_16808, TRIUR3_16824, TRIUR3_16883, TRIUR3_16884, TRIUR3_16896, TRIUR3_16966, TRIUR3_16990, TRIUR3_17008, TRIUR3_17011, TRIUR3_17012, TRIUR3_17029, TRIUR3_17083, TRIUR3_17105, TRIUR3_17164, TRIUR3_17195, TRIUR3_17221, TRIUR3_17225, TRIUR3_17226, TRIUR3_17233,
TRIUR3_17246, TRIUR3_17281, TRIUR3_17315, TRIUR3_17334, TRIUR3_17399, TRIUR3_17416, TRIUR3_17561, TRIUR3_17577, TRIUR3_17597, TRIUR3_17702, TRIUR3_17732, TRIUR3_17751, TRIUR3_17754, TRIUR3_17763, TRIUR3_17806, TRIUR3_17810, TRIUR3_17856, TRIUR3_17879, TRIUR3_17888, TRIUR3_17930, TRIUR3_17971, TRIUR3_17977, TRIUR3_17997, TRIUR3_18005, TRIUR3_18050,
TRIUR3_18160, TRIUR3_18189, TRIUR3_18216, TRIUR3_18260, TRIUR3_18262, TRIUR3_18268, TRIUR3_18321, TRIUR3_18373, TRIUR3_18382, TRIUR3_18386, TRIUR3_18454, TRIUR3_18483, TRIUR3_18506, TRIUR3_18535, TRIUR3_18558, TRIUR3_18560, TRIUR3_18599, TRIUR3_18612, TRIUR3_18628, TRIUR3_18641, TRIUR3_18649, TRIUR3_18676, TRIUR3_18686, TRIUR3_18720, TRIUR3_18730,
TRIUR3_18747, TRIUR3_18820, TRIUR3_18843, TRIUR3_18855, TRIUR3_18864, TRIUR3_18886, TRIUR3_18890, TRIUR3_18904, TRIUR3_18931, TRIUR3_18955, TRIUR3_19029, TRIUR3_19060, TRIUR3_19082, TRIUR3_19117, TRIUR3_19137, TRIUR3_19151, TRIUR3_19214, TRIUR3_19249, TRIUR3_19332, TRIUR3_19404, TRIUR3_19415, TRIUR3_19450, TRIUR3_19465, TRIUR3_19491, TRIUR3_19517,
TRIUR3_19562, TRIUR3_19575, TRIUR3_19587, TRIUR3_19599, TRIUR3_19607, TRIUR3_19700, TRIUR3_19796, TRIUR3_19806, TRIUR3_19893, TRIUR3_19919, TRIUR3_19928, TRIUR3_19971, TRIUR3_20054, TRIUR3_20058, TRIUR3_20060, TRIUR3_20103, TRIUR3_20121, TRIUR3_20190, TRIUR3_20274, TRIUR3_20346, TRIUR3_20348, TRIUR3_20423, TRIUR3_20458, TRIUR3_20518, TRIUR3_20522,
TRIUR3_20554, TRIUR3_20624, TRIUR3_20631, TRIUR3_20652, TRIUR3_20684, TRIUR3_20696, TRIUR3_20697, TRIUR3_20704, TRIUR3_20721, TRIUR3_20736, TRIUR3_20753, TRIUR3_20759, TRIUR3_20810, TRIUR3_20826, TRIUR3_20829, TRIUR3_21036, TRIUR3_21054, TRIUR3_21071, TRIUR3_21077, TRIUR3_21100, TRIUR3_21154, TRIUR3_21195, TRIUR3_21258, TRIUR3_21285, TRIUR3_21303,
TRIUR3_21304, TRIUR3_21370, TRIUR3_21411, TRIUR3_21416, TRIUR3_21464, TRIUR3_21468, TRIUR3_21513, TRIUR3_21562, TRIUR3_21704, TRIUR3_21715, TRIUR3_21722, TRIUR3_21867, TRIUR3_21897, TRIUR3_21951, TRIUR3_21952, TRIUR3_21993, TRIUR3_22025, TRIUR3_22040, TRIUR3_22118, TRIUR3_22120, TRIUR3_22155, TRIUR3_22215, TRIUR3_22280, TRIUR3_22282, TRIUR3_22302,
TRIUR3_22352, TRIUR3_22360, TRIUR3_22373, TRIUR3_22389, TRIUR3_22396, TRIUR3_22442, TRIUR3_22459, TRIUR3_22475, TRIUR3_22606, TRIUR3_22713, TRIUR3_22738, TRIUR3_22760, TRIUR3_22767, TRIUR3_22783, TRIUR3_22811, TRIUR3_22842, TRIUR3_22850, TRIUR3_22876, TRIUR3_22886, TRIUR3_22899, TRIUR3_22901, TRIUR3_22945, TRIUR3_22948, TRIUR3_23051, TRIUR3_23113,
TRIUR3_23160, TRIUR3_23208, TRIUR3_23267, TRIUR3_23322, TRIUR3_23338, TRIUR3_23348, TRIUR3_23354, TRIUR3_23365, TRIUR3_23371, TRIUR3_23374, TRIUR3_23399, TRIUR3_23416, TRIUR3_23466, TRIUR3_23509, TRIUR3_23517, TRIUR3_23544, TRIUR3_23545, TRIUR3_23566, TRIUR3_23591, TRIUR3_23598, TRIUR3_23613, TRIUR3_23617, TRIUR3_23670, TRIUR3_23723, TRIUR3_23734,
TRIUR3_23779, TRIUR3_23799, TRIUR3_23808, TRIUR3_23858, TRIUR3_23894, TRIUR3_23935, TRIUR3_24100, TRIUR3_24101, TRIUR3_24109, TRIUR3_24121, TRIUR3_24188, TRIUR3_24195, TRIUR3_24228, TRIUR3_24347, TRIUR3_24370, TRIUR3_24374, TRIUR3_24387, TRIUR3_24406, TRIUR3_24447, TRIUR3_24457, TRIUR3_24469, TRIUR3_24567, TRIUR3_24576, TRIUR3_24609, TRIUR3_24641,
TRIUR3_24654, TRIUR3_24678, TRIUR3_24716, TRIUR3_24723, TRIUR3_24727, TRIUR3_24829, TRIUR3_24869, TRIUR3_24876, TRIUR3_24898, TRIUR3_24910, TRIUR3_24911, TRIUR3_24942, TRIUR3_24958, TRIUR3_24971, TRIUR3_25031, TRIUR3_25058, TRIUR3_25094, TRIUR3_25143, TRIUR3_25217, TRIUR3_25307, TRIUR3_25337, TRIUR3_25353, TRIUR3_25388, TRIUR3_25389, TRIUR3_25429,
TRIUR3_25633, TRIUR3_25638, TRIUR3_25642, TRIUR3_25717, TRIUR3_25752, TRIUR3_25771, TRIUR3_25807, TRIUR3_25921, TRIUR3_25983, TRIUR3_26006, TRIUR3_26024, TRIUR3_26036, TRIUR3_26048, TRIUR3_26135, TRIUR3_26203, TRIUR3_26285, TRIUR3_26347, TRIUR3_26389, TRIUR3_26474, TRIUR3_26483, TRIUR3_26497, TRIUR3_26525, TRIUR3_26536, TRIUR3_26549, TRIUR3_26557,
TRIUR3_26597, TRIUR3_26603, TRIUR3_26610, TRIUR3_26688, TRIUR3_26735, TRIUR3_26750, TRIUR3_26805, TRIUR3_26854, TRIUR3_26864, TRIUR3_26943, TRIUR3_26983, TRIUR3_27000, TRIUR3_27077, TRIUR3_27139, TRIUR3_27172, TRIUR3_27219, TRIUR3_27221, TRIUR3_27242, TRIUR3_27295, TRIUR3_27302, TRIUR3_27329, TRIUR3_27348, TRIUR3_27380, TRIUR3_27419, TRIUR3_27439,
TRIUR3_27485, TRIUR3_27501, TRIUR3_27545, TRIUR3_27553, TRIUR3_27612, TRIUR3_27644, TRIUR3_27667, TRIUR3_27703, TRIUR3_27783, TRIUR3_27788, TRIUR3_27791, TRIUR3_27796, TRIUR3_27825, TRIUR3_27833, TRIUR3_27837, TRIUR3_27919, TRIUR3_27925, TRIUR3_27971, TRIUR3_27994, TRIUR3_28012, TRIUR3_28026, TRIUR3_28040, TRIUR3_28045, TRIUR3_28130, TRIUR3_28133,
TRIUR3_28145, TRIUR3_28154, TRIUR3_28187, TRIUR3_28284, TRIUR3_28298, TRIUR3_28304, TRIUR3_28378, TRIUR3_28523, TRIUR3_28526, TRIUR3_28535, TRIUR3_28631, TRIUR3_28666, TRIUR3_28702, TRIUR3_28710, TRIUR3_28724, TRIUR3_28728, TRIUR3_28730, TRIUR3_28800, TRIUR3_28801, TRIUR3_28849, TRIUR3_29018, TRIUR3_29037, TRIUR3_29106, TRIUR3_29190, TRIUR3_29252,
TRIUR3_29261, TRIUR3_29265, TRIUR3_29297, TRIUR3_29306, TRIUR3_29319, TRIUR3_29341, TRIUR3_29507, TRIUR3_29542, TRIUR3_29558, TRIUR3_29560, TRIUR3_29595, TRIUR3_29618, TRIUR3_29630, TRIUR3_29681, TRIUR3_29733, TRIUR3_29749, TRIUR3_29760, TRIUR3_29898, TRIUR3_29901, TRIUR3_29952, TRIUR3_30011, TRIUR3_30019, TRIUR3_30024, TRIUR3_30029, TRIUR3_30076,
TRIUR3_30139, TRIUR3_30179, TRIUR3_30369, TRIUR3_30376, TRIUR3_30380, TRIUR3_30396, TRIUR3_30405, TRIUR3_30493, TRIUR3_30525, TRIUR3_30532, TRIUR3_30549, TRIUR3_30553, TRIUR3_30569, TRIUR3_30580, TRIUR3_30607, TRIUR3_30667, TRIUR3_30683, TRIUR3_30708, TRIUR3_30719, TRIUR3_30747, TRIUR3_30748, TRIUR3_30891, TRIUR3_30958, TRIUR3_30982, TRIUR3_31006,
TRIUR3_31085, TRIUR3_31135, TRIUR3_31151, TRIUR3_31192, TRIUR3_31221, TRIUR3_31224, TRIUR3_31318, TRIUR3_31336, TRIUR3_31364, TRIUR3_31393, TRIUR3_31426, TRIUR3_31458, TRIUR3_31485, TRIUR3_31507, TRIUR3_31519, TRIUR3_31545, TRIUR3_31617, TRIUR3_31621, TRIUR3_31625, TRIUR3_31652, TRIUR3_31661, TRIUR3_31669, TRIUR3_31703, TRIUR3_31726, TRIUR3_31740,
TRIUR3_31821, TRIUR3_31972, TRIUR3_31975, TRIUR3_32061, TRIUR3_32066, TRIUR3_32085, TRIUR3_32094, TRIUR3_32158, TRIUR3_32190, TRIUR3_32254, TRIUR3_32288, TRIUR3_32303, TRIUR3_32322, TRIUR3_32351, TRIUR3_32370, TRIUR3_32394, TRIUR3_32454, TRIUR3_32521, TRIUR3_32529, TRIUR3_32634, TRIUR3_32648, TRIUR3_32653, TRIUR3_32661, TRIUR3_32665, TRIUR3_32747,
TRIUR3_32756, TRIUR3_32758, TRIUR3_32770, TRIUR3_32771, TRIUR3_32784, TRIUR3_32817, TRIUR3_32853, TRIUR3_32897, TRIUR3_32935, TRIUR3_32952, TRIUR3_32960, TRIUR3_32991, TRIUR3_32996, TRIUR3_33043, TRIUR3_33053, TRIUR3_33125, TRIUR3_33155, TRIUR3_33161, TRIUR3_33199, TRIUR3_33233, TRIUR3_33314, TRIUR3_33364, TRIUR3_33406, TRIUR3_33501, TRIUR3_33503,
TRIUR3_33548, TRIUR3_33561, TRIUR3_33565, TRIUR3_33666, TRIUR3_33680, TRIUR3_33820, TRIUR3_33847, TRIUR3_33854, TRIUR3_33872, TRIUR3_33935, TRIUR3_34056, TRIUR3_34067, TRIUR3_34079, TRIUR3_34087, TRIUR3_34096, TRIUR3_34147, TRIUR3_34159, TRIUR3_34196, TRIUR3_34259, TRIUR3_34264, TRIUR3_34268, TRIUR3_34296, TRIUR3_34360, TRIUR3_34398, TRIUR3_34488,
TRIUR3_34497, TRIUR3_34527, TRIUR3_34579, TRIUR3_34583, TRIUR3_34703, TRIUR3_34725, TRIUR3_34729, TRIUR3_34765, TRIUR3_34793, TRIUR3_34865, TRIUR3_34887, TRIUR3_34953, TRIUR3_35186, TRIUR3_35197, TRIUR3_35230, TRIUR3_35289, TRIUR3_35295, TRIUR3_35309, TRIUR3_35324, TRIUR3_35340, TRIUR3_35372, TRIUR3_35385, TRIUR3_35418, TRIUR3_35448, TRIUR3_35454

Regulon: TRIUR3_29719 targets
